Folate biosynthesis in Robiginitalea biformata HTCC2501

Genome GCF_000024125.1 (Bacteroidota); 7 of 9 orthologous groups present.

- FolE, GTP cyclohydrolase I (COG0302; EC 3.5.4.16): RB2501_RS01270 (WP_083760664.1, 228 aa), RB2501_RS07025 (WP_015754071.1, 227 aa), RB2501_RS11685 (WP_015755038.1, 198 aa), RB2501_RS15145 (WP_083760738.1, 229 aa)
- NIF3, GTP cyclohydrolase II (COG0327; EC 3.5.4.16): RB2501_RS14830 (WP_015755683.1, 364 aa)
- FolB, Dihydroneopterin aldolase (COG1539; EC 4.1.2.25): RB2501_RS03485 (WP_041327459.1, 119 aa)
- FolK, 7,8-dihydro-6-hydroxymethylpterin-pyrophosphokinase (COG0801; EC 2.7.6.3): RB2501_RS00070 (WP_012813599.1, 385 aa)
- FolP, Dihydropteroate synthase (COG0294; EC 2.5.1.15): RB2501_RS07130 (WP_015754090.1, 276 aa)
- FolC, Folylpolyglutamate synthase/Dihydrofolate synthase (COG0285; EC 6.3.2.12;EC 6.3.2.17): RB2501_RS05965 (WP_015753862.1, 406 aa)
- FolA, Dihydrofolate reductase (COG0262; EC 1.5.1.3): RB2501_RS15600 (WP_015755843.1, 165 aa)
Not found in this genome: FolE2 (COG1469), PhoA (COG1785)
